UDP-alpha-D-glucuronate biosynthesis in Tolumonas osonensis

Class: Nucleotide-sugar biosynthesis. Proteins placed by automatic annotation (unreviewed entries).

Sub-pathway: UDP-alpha-D-glucuronate from UDP-alpha-D-glucose
Step 1 of 1: UDP-glucose 6-dehydrogenase (EC 1.1.1.22). Genes: HNR75_002623 (A0A841GC09)
  UDP-alpha-D-glucose + 2 NAD(+) + H2O = UDP-alpha-D-glucuronate + 2 NADH + 3 H(+) [RHEA:23596]
